Serine biosynthesis in endosymbiont of Euscepes postfasciatus

Genome GCF_004296535.1 (Gammaproteobacteria); 1 of 4 orthologous groups present.

- GlyA, Glycine/serine hydroxymethyltransferase (COG0112; EC 2.1.2.1): NAREPO1_RS00415 (WP_130624049.1, 417 aa)
  (6R)-5,10-methylene-5,6,7,8-tetrahydrofolate + glycine + H2O = (6S)-5,6,7,8-tetrahydrofolate + L-serine
Not found in this genome: SerA (COG0111), SerC (COG1932), SerB (COG0560)
